ABC transporters in Saccharomyces cerevisiae S288C
Subsystem of ecYeastGEM_batch (ecModels, model), a genome-scale metabolic model of Saccharomyces cerevisiae S288C. It holds 10 reactions and 2 genes.

- ATP [cytoplasm] + H2O [cytoplasm] + lauroyl-CoA [cytoplasm] -> ADP [cytoplasm] + H+ [cytoplasm] + lauroyl-CoA [peroxisome] + phosphate [cytoplasm]. fatty acyl-CoA transport via ABC system (C12:0), encoded by PXA2 [YKL188C] and PXA1 [YPL147W].
- ATP [cytoplasm] + H2O [cytoplasm] + myristoyl-CoA [cytoplasm] -> ADP [cytoplasm] + H+ [cytoplasm] + myristoyl-CoA [peroxisome] + phosphate [cytoplasm]. fatty acyl-CoA transport via ABC system (C14:0), encoded by PXA2 [YKL188C] and PXA1 [YPL147W].
- ATP [cytoplasm] + H2O [cytoplasm] + palmitoyl-CoA [cytoplasm] -> ADP [cytoplasm] + H+ [cytoplasm] + palmitoyl-CoA [peroxisome] + phosphate [cytoplasm]. fatty acyl-CoA transport via ABC system (C16:0), encoded by PXA2 [YKL188C] and PXA1 [YPL147W].
- ATP [cytoplasm] + H2O [cytoplasm] + palmitoleoyl-CoA(4-) [cytoplasm] -> ADP [cytoplasm] + H+ [cytoplasm] + phosphate [cytoplasm] + palmitoleoyl-CoA(4-) [peroxisome]. fatty acyl-CoA transport via ABC system (C16:1), encoded by PXA2 [YKL188C] and PXA1 [YPL147W].
- ATP [cytoplasm] + H2O [cytoplasm] + stearoyl-CoA [cytoplasm] -> ADP [cytoplasm] + H+ [cytoplasm] + phosphate [cytoplasm] + stearoyl-CoA [peroxisome]. fatty acyl-CoA transport via ABC system (C18:0), encoded by PXA2 [YKL188C] and PXA1 [YPL147W].
- ATP [cytoplasm] + H2O [cytoplasm] + oleoyl-CoA [cytoplasm] -> ADP [cytoplasm] + H+ [cytoplasm] + oleoyl-CoA [peroxisome] + phosphate [cytoplasm]. fatty acyl-CoA transport via ABC system (C18:1), encoded by PXA2 [YKL188C] and PXA1 [YPL147W].
- ATP [cytoplasm] + H2O [cytoplasm] + icosanoyl-CoA [cytoplasm] -> ADP [cytoplasm] + H+ [cytoplasm] + phosphate [cytoplasm] + icosanoyl-CoA [peroxisome]. fatty acyl-CoA transport via ABC system (C20:0), encoded by PXA2 [YKL188C] and PXA1 [YPL147W].
- ATP [cytoplasm] + H2O [cytoplasm] + docosanoyl-CoA [cytoplasm] -> ADP [cytoplasm] + H+ [cytoplasm] + phosphate [cytoplasm] + docosanoyl-CoA [peroxisome]. fatty acyl-CoA transport via ABC system (C22:0), encoded by PXA2 [YKL188C] and PXA1 [YPL147W].
- ATP [cytoplasm] + H2O [cytoplasm] + tetracosanoyl-CoA [cytoplasm] -> ADP [cytoplasm] + H+ [cytoplasm] + phosphate [cytoplasm] + tetracosanoyl-CoA [peroxisome]. fatty acyl-CoA transport via ABC system (C24:0), encoded by PXA2 [YKL188C] and PXA1 [YPL147W].
- ATP [cytoplasm] + H2O [cytoplasm] + hexacosanoyl-CoA [cytoplasm] -> ADP [cytoplasm] + H+ [cytoplasm] + hexacosanoyl-CoA [peroxisome] + phosphate [cytoplasm]. fatty acyl-CoA transport via ABC system (C26:0), encoded by PXA2 [YKL188C] and PXA1 [YPL147W].

Genes: PXA2, PXA1